Organism: Arabidopsis thaliana
Source: AraCyc 15.0
This pathway was predicted computationally in this organism.

Reaction steps:
1. myricetin + UDP-α-D-glucose => myricetin 3-O-β-D-glucoside + UDP (EC 2.4.1.91)
   enzyme: flavonol 3-O-glucosyltransferase, encoded by UGT73B5 (AT2G15480.1), UGT78D1 (AT1G30530.1); evidence: computational
   enzyme: myricetin 3-O-glucosyltransferase, encoded by UGT78D1 (AT1G30530.1); evidence: experimental, PMID 12900416, 15352060, 22767031. Note: The Arabidopsis thaliana 3-O-glycosyltransferase designated as flavonol 3-O-rhamnosyltransferase (UGT78D1) [PMID 12900416] was cloned and heterologously expressed in E. coli. It had been shown previously that besides utilizing UDP-β-L-rhamnose the enzyme could also use UDP-α-D-glucose [PMID 15352060].   The UGT78D1 was tested for its ability to glucosylate the 3-O-position of a variety of compounds. Among the 28 flavonoid compounds tested only the flavonols quercetin (100% relative activity), myricetin (90%), kaempferol (69%), fisetin (76%) and the 3'-methylated flavonol isorhamnetin (20%) were accepted forming the corresponding 3-O-glucosides, i.e. quercetin-3-glucoside, kaempferol-3-glucoside, myricetin 3-O-β-D-glucoside, fisetin-3-O-glucoside and isorhamnetin-3-O-glucoside [PMID 22767031].
2. myricetin 3-O-β-D-glucoside + UDP-α-D-glucose => myricetin 3-O-gentiobioside + UDP + H+ (EC 2.4.1)
   no enzyme is linked to this step in the database

Genes (2): UGT73B5, UGT78D1

Pathway name: myricetin gentiobioside biosynthesis

Identifier: PWY-7140
Pathway class: Flavonol Biosynthesis
Linked pathways: myricetin -> syringetin biosynthesis
Evidence: computational

Summary:
Supporting evidence for this pathway in Arabidopsis thaliana col: Enzyme(s) that catalyzes one or more of the key reactions in this pathway were predicted in Arabidopsis thaliana col. 

Summary from MetaCyc:

Myricetin and its glycosides belong to the subclass of flavonols, which constitute one of the largest groups within the flavonoids and stand out because of the magnitude of modifications on the flavonol core [PMID 17587669] [PMID 16137727]. Glucosylation is an important and regular modification reaction in plant metabolism. The attachment of sugar molecules enables several strategies; it is protective, stabilizing and adds properties such as solubility for transport of molecules tolerance [PMID 10973093]. Flavonols inclusive myricetin and its glucosides are wide spread in the plant kingdom (e.g. [PMID 22279376]) and have a variety of useful pharmacological properties. Myricetin prevents aggregation of amyloids which cause Alzheimer's disease [PMID 22961751] [PMID 22995388] and show antiviral, antibacterial, antiprotozoal, hypoglycemic, anticancer and diuretic activity [PMID 22279376] [PMID 22195992]. Flavonol glucosides, inclusive myricetin glucosides, are involved in flower coloration [PMID 22485167], hence playing a part in developmental processes in plants. 

Myricetin 3-O-glucosyltransferases [PMID 19733370] and myricetin 3-O-glucoside 1,6-glucosyltransferases [PMID 19561332] [PMID 17940060] are the enzymes catalyzing the formation of myricetin 3-O-gentiobioside via myricetin 3-O-β-D-glucoside. Although the glucosyltransferases serve a broader spectrum of flavonoids and phenolics (for example see quercetin gentiotetraside biosynthesis, kaempferol gentiobioside biosynthesis) the observed strict regiospecificity of the glucosyltransferases towards their potential substrates emphasizes a strong preference of flavonoles over other flavonoids or phenolics. The occurrence and physiological role of the various flavonol gentiobiosides remains to be shown.
